Organism: Trifolium pratense
Source: MapMan bin assignment (PLAZA 5.0)

Genes assigned to this bin (2):
- TPR.G9936
- TPR.G33789

MapMan bin: Photosynthesis > photophosphorylation > ATP synthase complex > peripheral CF1 subcomplex > subunit gamma
Identifier: 1.1.9.2.3
Parent bin: Photosynthesis > photophosphorylation > ATP synthase complex > peripheral CF1 subcomplex
